EMBL GEMs endosymbiont TC1 of Trimyema compressum: Alanine and Aspartate Metabolism
Organism: endosymbiont TC1 of Trimyema compressum
4 reactions and 5 genes.
The model file names no subsystems; reactions are grouped by the subsystem or pathway that their identifiers have in BiGG, VMH, KEGG or MetaCyc, so a group may be only a fragment of its pathway.

- L-Alanine <=> D-Alanine in the cytosol. Alanine racemase (EC 5.1.1.1), encoded by WP_088370176.1.
- 2-Oxoglutarate + L-Alanine <=> L-Glutamate + Pyruvate in the cytosol. L-alanine transaminase (EC 2.6.1.2), encoded by WP_088370035.1.
- 2-Oxoglutarate + L-Aspartate <=> L-Glutamate + Oxaloacetate in the cytosol. Aspartate transaminase (EC 2.6.1.1), encoded by WP_088369228.1 or WP_088370690.1.
- L-Aspartate + ATP + L-Glutamine + H2O => AMP + L-Asparagine + L-Glutamate + H+ + Diphosphate in the cytosol. Asparagine synthase (glutamine-hydrolysing) (EC 6.3.5.4), encoded by WP_088370300.1.

Genes: WP_088370176.1, WP_088370035.1, WP_088370300.1, WP_088369228.1, WP_088370690.1